Lipid metabolism > glycerolipid biosynthesis > diacylglycerol > phosphatidate phosphatase (LPP-gamma)
Brachypodium distachyon, MapMan bin assignment (PLAZA 5.0)

Identifier: 5.2.2.3
Parent bin: Lipid metabolism > glycerolipid biosynthesis > diacylglycerol

Genes assigned to this bin (1):
- LOC100833734 (lipid phosphate phosphatase gamma)
